A KEGG organism pathway
Organism: Acinetobacter cumulans (Prokaryotes > Bacteria > other Gammaproteobacteria > Acinetobacter)
Derived from the reference map by orthology, which does not show that the pathway is active here.

Reactions
D-Glucose 1-phosphate => UDP-glucose. UTP + D-Glucose 1-phosphate <=> Diphosphate + UDP-glucose (R00289, EC 2.7.7.9). Catalysed by UTP--glucose-1-phosphate uridylyltransferase: galU (C9E88_003795).
D-Glucose 1-phosphate <=> D-Glucose 6-phosphate (R08639, EC 5.4.2.2). Catalysed by phosphomannomutase / phosphoglucomutase: C9E88_000205.
D-Glucose 6-phosphate <=> D-Fructose 6-phosphate (R00771, EC 5.3.1.9). Catalysed by glucose-6-phosphate isomerase: C9E88_003785.

This pathway is Starch and sucrose metabolism - Acinetobacter cumulans.
KEGG pathway acum00500
Class: Metabolism > Carbohydrate metabolism
